# RNA processing > spliceosome-mediated pre-mRNA splicing > spliceosome assembly > SMN snRNP assembly complex > scaffold component

Organism: Solanum tuberosum
Source: MapMan bin assignment (Mercator4 v7, UniTato)

Genes assigned to this bin (1):
- Soltu.DM.01G042020

Identifier: 15.1.3.3.1
Parent bin: RNA processing > spliceosome-mediated pre-mRNA splicing > spliceosome assembly > SMN snRNP assembly complex
